# Ascorbate and aldarate metabolism - Arsenophonus apicola ArsBeeUS
KEGG pathway aet00053
Organism: Arsenophonus apicola ArsBeeUS (Prokaryotes > Bacteria > Enterobacteria > Arsenophonus)
Genes are placed on KEGG's reference pathway by orthology. The organism may not use every step.
Only part of this genome's gene assignments is listed here.
Class: Metabolism > Carbohydrate metabolism

UDP-GlcA/GalA biosynthesis, UDP-Glc => UDP-GlcA => UDP-GalA (module M00999, complete in this genome):
1) UDP-glucose => UDP-glucuronate. UDP-glucose + H2O + 2 NAD+ <=> UDP-glucuronate + 2 NADH + 2 H+ (R00286, EC 1.1.1.22). Catalysed by UDPglucose 6-dehydrogenase: LDL57_15410.
2) UDP-glucuronate <=> UDP-D-galacturonate (R01385, EC 5.1.3.6). Catalysed by UDP-glucuronate 4-epimerase: LDL57_15415.

Modules complete in this genome:
UDP-GlcA/GalA biosynthesis, UDP-Glc => UDP-GlcA => UDP-GalA (M00999)
